Copb1
Organism: Rattus norvegicus (translated from human by orthology)
Evidence: text mining, prediction, high-throughput screens or automatic expansion of pathway diagrams; not curated as such by hand
Identifier: P23514
Protein name: Coatomer subunit beta

Text-mined or predicted regulation:
Transcription factors without a cited paper, each regulates transcription of Copb1: A0A8I5ZMQ8, A6IHU9, E2f4, Egr1, Ets1, Gata2, Gata3, Hnf4a, Tal1 [PAZAR, DoRothEA confidence D]; A0A8I5ZPH2, Kmt2b [ReMap, DoRothEA confidence D]